Organism: Umboniibacter marinipuniceus. Proteins placed by automatic annotation (unreviewed entries).

Sub-pathway: phosphatidylethanolamine from CDP-diacylglycerol
Step 2 of 2: phosphatidylserine decarboxylase (EC 4.1.1.65). Genes: psd (DFR27_0203, A0A3M0AI48)
  a 1,2-diacyl-sn-glycero-3-phospho-L-serine + H(+) = a 1,2-diacyl-sn-glycero-3-phosphoethanolamine + CO2 [RHEA:20828]

Pathway: phosphatidylethanolamine biosynthesis (phospholipid metabolism) in Umboniibacter marinipuniceus.
